Organism: Mus musculus
Source: Rat Genome Database disease ontology annotations
Evidence codes: ISO sequence orthology

Genes annotated directly (1):
- Klk11 (kallikrein related-peptidase 11): ISO from ClinVar; ISO from OMIM

Disease: Ichthyosis with Erythrokeratoderma
An autosomal dominant disorder of cornification characterized by abnormal desquamation in addition to erythematous hyperkeratotic plaques or patches. Caused by heterozygous mutation in the KLK11 gene on chromosome 19q13.
Identifier: DOID:9002915
Synonyms: ICHTHYOSIS AND ERYTHROKERATODERMA; IEKD
Parent terms: is a ichthyosis
